Starch and sucrose metabolism in Anaerofustis stercorihominis DSM 17244
Subsystem of AGORA2 Anaerofustis stercorihominis DSM 17244, a genome-scale metabolic model of Anaerofustis stercorihominis DSM 17244, version 2.01. It holds 3 reactions and 1 gene.

1. beta-fructofuranosidase, EC 3.2.1.26
   H2O + Sucrose 6-phosphate → D-Fructose + D-Glucose 6-phosphate  (cytosol)
   MetaNetX MNXR82862

2. maltose-6-phosphate hydrolase, EC 3.2.1.122
   H2O + Maltose 6-phosphate → D-Glucose 6-phosphate + D-glucose  (cytosol)
   MetaNetX MNXR93691

3. maltose O-acetyltransferase, EC 2.3.1.79
   Acetyl-CoA + Maltose ⇌ Acetyl-maltose + CoA  (cytosol)
   Genes: 6666666.58838.peg.2052
   MetaNetX MNXR3392